Pathway: Autophagy - other - Vulpes lagopus (Arctic fox)
KEGG pathway vlg04136
Organism: Vulpes lagopus (Arctic fox) (Eukaryotes > Animals > Mammals > Carnivora)
Projected from a reference pathway through KEGG orthologs, so not all of it need apply to this organism.
Class: Cellular Processes > Transport and catabolism

## Interactions and regulation (reference wiring, genes placed by orthology)
- Key: -> activation, -| inhibition, => induced expression, =| repressed expression, --- binding, -+- dissociation, ..> indirect effect, -/- lost interaction, ... state change.
- RPTOR --- MTOR
- MTOR --- MLST8
- the complex of RPTOR + MTOR + MLST8 -| the complex of ULK2 + ATG13 + ATG101 (phosphorylation)
- the complex of RPTOR + MTOR + MLST8 -> 121481282 [IGBP1]
- 121481282 [IGBP1] -> PPP2CB/PPP2CA
- PPP2CB/PPP2CA -| the complex of ULK2 + ATG13 + ATG101 (dephosphorylation)
- ULK2 -> ATG13
- ATG13 --- ATG101
- PIK3C3 -> 1-Phosphatidyl-D-myo-inositol (phosphorylation)
- ATG10 -> ATG12
- ATG5 --- ATG12
- ATG16L1 --- the complex of ATG12 + ATG5
- the complex of ATG16L1 + ATG12 + ATG5 -> GABARAPL1/GABARAPL2/GABARAP (indirect effect)
- the complex of ATG16L1 + ATG12 + ATG5 -> ATG3
- ATG3 -> GABARAPL1/GABARAPL2/GABARAP
- ATG4A group (ATG4A, ATG4D, ATG4B, ATG4C) -> GABARAPL1/GABARAPL2/GABARAP
- ATG4A group -| the complex of GABARAPL1/GABARAPL2/GABARAP + Phosphatidylethanolamine
- ATG7 -> ATG12; GABARAPL1/GABARAPL2/GABARAP

## Genes
- PIK3C3 (121491613): phosphatidylinositol 3-kinase catalytic subunit type 3 isoform X1 [K00914; EC 2.7.1.137]
- PPP2CB (121489947): serine/threonine-protein phosphatase 2A catalytic subunit beta isoform [K04382; EC 3.1.3.16]
- PPP2CA (121495681): serine/threonine-protein phosphatase 2A catalytic subunit alpha isoform [K04382; EC 3.1.3.16]
- MTOR (121496713): serine/threonine-protein kinase mTOR [K07203; EC 2.7.11.1]
- RPTOR (121472564): regulatory-associated protein of mTOR isoform X1 [K07204]
- MLST8 (121487687): target of rapamycin complex subunit LST8 [K08266]
- ULK2 (121499608): serine/threonine-protein kinase ULK2 isoform X1 [K08269; EC 2.7.11.1]
- ATG13 (121501622): autophagy-related protein 13 isoform X1 [K08331]
- PIK3R4 (121478786): phosphoinositide 3-kinase regulatory subunit 4 [K08333; EC 2.7.11.1]
- BECN1 (121473902): beclin-1 isoform X1 [K08334]
- BECN2 (121487649): beclin-2 [K08334]
- ATG12 (121494431): ubiquitin-like protein ATG12 [K08336]
- ATG7 (121495576): ubiquitin-like modifier-activating enzyme ATG7 [K08337]
- ATG5 (121493939): autophagy protein 5 isoform X1 [K08339]
- GABARAPL1 (121480056): gamma-aminobutyric acid receptor-associated protein-like 1 [K08341]
- GABARAPL2 (121499669): gamma-aminobutyric acid receptor-associated protein-like 2 [K08341]
- GABARAP (121499686): gamma-aminobutyric acid receptor-associated protein [K08341]
- ATG4A (121483602): cysteine protease ATG4 [K08342; EC 3.4.22.-]
- ATG4D (121495834): cysteine protease ATG4 [K08342; EC 3.4.22.-]
- ATG4B (121496552): cysteine protease ATG4 [K08342; EC 3.4.22.-]
- ATG4C (121499938): cysteine protease ATG4 [K08342; EC 3.4.22.-]
- ATG3 (121500231): ubiquitin-like-conjugating enzyme ATG3 [K08343]
- 121481282: immunoglobulin-binding protein 1-like [K17606]
- ATG10 (121489285): ubiquitin-like-conjugating enzyme ATG10 [K17888]
- ATG16L1 (121497263): autophagy-related protein 16-1 [K17890]
- ATG2A (121471906): autophagy-related protein 2 homolog A [K17906]
- ATG2B (121493696): autophagy-related protein 2 homolog B isoform X1 [K17906]
- ATG9A (121480618): autophagy-related protein 9 [K17907]
- ATG9B (121489276): autophagy-related protein 9 [K17907]
- WIPI1 (121472810): WD repeat domain phosphoinositide-interacting protein 1 isoform X1 [K17908]
- WIPI2 (121487586): WD repeat domain phosphoinositide-interacting protein 2 isoform X1 [K17908]
- 121499726: WD repeat domain phosphoinositide-interacting protein 2-like isoform X1 [K17908]
- ATG101 (121480328): autophagy-related protein 101 isoform X1 [K19730]
